Organism: Flavobacterium limnosediminis JC2902. Proteins placed by automatic annotation (unreviewed entries).

Sub-pathway: 2-hydroxy-3-oxobutyl phosphate from D-ribulose 5-phosphate
Step 1 of 1: 3,4-dihydroxy-2-butanone-4-phosphate synthase (EC 4.1.99.12). Genes: ribB (FLJC2902T_16450, V6SNW6)
  D-ribulose 5-phosphate = (2S)-2-hydroxy-3-oxobutyl phosphate + formate + H(+) [RHEA:18457]

Sub-pathway: 5-amino-6-(D-ribitylamino)uracil from GTP
Step 2 of 4: diaminohydroxyphosphoribosylaminopyrimidine deaminase (EC 3.5.4.26); 5-amino-6-(5-phosphoribosylamino)uracil reductase (EC 1.1.1.193). Genes: FLJC2902T_06270 (V6SSU1)
  2,5-diamino-6-hydroxy-4-(5-phosphoribosylamino)-pyrimidine + H2O + H(+) = 5-amino-6-(5-phospho-D-ribosylamino)uracil + NH4(+) [RHEA:21868]
  5-amino-6-(5-phospho-D-ribitylamino)uracil + NADP(+) = 5-amino-6-(5-phospho-D-ribosylamino)uracil + NADPH + H(+) [RHEA:17845]

Sub-pathway: riboflavin from 2-hydroxy-3-oxobutyl phosphate and 5-amino-6-(D-ribitylamino)uracil
Step 1 of 2: 6,7-dimethyl-8-ribityllumazine synthase (EC 2.5.1.78). Genes: ribH (FLJC2902T_28730, V6SIH6)
  (2S)-2-hydroxy-3-oxobutyl phosphate + 5-amino-6-(D-ribitylamino)uracil = 6,7-dimethyl-8-(1-D-ribityl)lumazine + phosphate + 2 H2O + H(+) [RHEA:26152]

Pathway: riboflavin biosynthesis (cofactor biosynthesis) in Flavobacterium limnosediminis JC2902.
